RNA biosynthesis > transcriptional regulation > NIN-like  transcription factor superfamily > transcription factor (NLP)
Physcomitrium patens, MapMan bin assignment (PLAZA 5.0)

Identifier: 15.5.6.2
Parent bin: RNA biosynthesis > transcriptional regulation > NIN-like  transcription factor superfamily

Genes assigned to this bin (9):
- LOC112286382 (protein NLP3)
- Pp3c19_2720
- LOC112275212 (protein NLP9)
- LOC112296151 (uncharacterized LOC112296151)
- Pp3c17_4370
- LOC112292789 (protein NLP6)
- Pp3c17_4375
- LOC112275200 (protein NLP9)
- LOC112289804 (protein NLP9)
